Glycosphingolipid biosynthesis - lacto and neolacto series - Salvelinus sp. IW2-2015 (Arctic char)
KEGG pathway salp00601
Organism: Salvelinus sp. IW2-2015 (Arctic char) (Eukaryotes > Animals > Fishes > other Teleostei)
The steps and any description are KEGG's general ones. This genome's genes are matched to them by orthology.
Class: Metabolism > Glycan biosynthesis and metabolism

Glycosphingolipid biosynthesis, lacto-series, LacCer => Lc4Cer (module M00070, complete in this genome)
1) Lactosylceramide => Lc3Cer. UDP-N-acetyl-D-glucosamine + Lactosylceramide <=> UDP + Lc3Cer (R05971, EC 2.4.1.206). Catalysed by beta-1,3-N-acetylglucosaminyltransferase 5: 111957280, b3gnt5 (111972226), b3gnt5a (111975851), 111979664.
2) Lc3Cer => Lc4Cer. UDP-D-galactose + Lc3Cer <=> UDP + Lc4Cer (R06006, EC 2.4.1.86). Catalysed by beta-1,3-galactosyltransferase 1: b3galt1b (111959333), 111970860, 111974800; beta-1,3-galactosyltransferase 2: 111952548, 111957204, 111957402, 111971406, b3galt8 (111973838), b3galt2 (111975408), 111979117, 111980290.

Further reactions
- Lc3Cer => Paragloboside. UDP-D-galactose + Lc3Cer <=> UDP + Paragloboside (R05977, EC 2.4.1.275, 2.4.1.-). Catalysed by beta-1,4-galactosyltransferase 1: 111965773, 111967527, 111971603, 111971604, 112068292; beta-1,4-galactosyltransferase 2: 111956847, 111979246; beta-1,4-galactosyltransferase 3: 111959078, 111965171, b4galt3 (111976535); beta-1,4-galactosyltransferase 4: 111950662, b4galt4 (111964307).
- Lc4Cer => 3'-isoLM1. CMP-N-acetylneuraminate + Lc4Cer <=> CMP + 3'-isoLM1 (R06153, EC 2.4.3.6). Catalysed by N-acetyllactosaminide alpha-2,3-sialyltransferase (sialyltransferase 6): 111956573, 111972384, 111975802, 111979130; beta-galactoside alpha-2,3-sialyltransferase (sialyltransferase 4C): 111949378, 111950643, 111960695.
- IV2Fuc-Lc4Cer => Type IA glycolipid. UDP-N-acetyl-D-galactosamine + IV2Fuc-Lc4Cer <=> UDP + Type IA glycolipid (R06167, EC 2.4.1.40). Catalysed by histo-blood group ABO system transferase: 112074307.
- IV2Fuc-Lc4Cer => Type IB glycolipid. UDP-D-galactose + IV2Fuc-Lc4Cer <=> UDP + Type IB glycolipid (R06168, EC 2.4.1.37). Catalysed by histo-blood group ABO system transferase: 112074307.
- Paragloboside => nLc5Cer. UDP-N-acetyl-D-glucosamine + Paragloboside <=> UDP + nLc5Cer (R05975, EC 2.4.1.149). Catalysed by N-acetyllactosaminide beta-1,3-N-acetylglucosaminyltransferase: 111959039, 111964175, 111965529, 111967089, 112077816, 112080874; beta-1,3-N-acetylglucosaminyltransferase 3: b3gnt3 (111953012); beta-1,3-N-acetylglucosaminyltransferase 4: b3gnt4 (111958228), 111971025.
- nLc5Cer => nLc6Cer. UDP-D-galactose + nLc5Cer <=> UDP + nLc6Cer (R06033, EC 2.4.1.-). Catalysed by beta-1,4-galactosyltransferase 1: 111965773, 111967527, 111971603, 111971604, 112068292; beta-1,4-galactosyltransferase 3: 111959078, 111965171, b4galt3; beta-1,4-galactosyltransferase 4: 111950662, b4galt4.
- nLc6Cer => nLc7Cer. UDP-N-acetyl-D-glucosamine + nLc6Cer <=> UDP + nLc7Cer (R05974, EC 2.4.1.149). Catalysed by N-acetyllactosaminide beta-1,3-N-acetylglucosaminyltransferase: 111959039, 111964175, 111965529, 111967089, 112077816, 112080874; beta-1,3-N-acetylglucosaminyltransferase 3: b3gnt3.
- VI2Fuc-nLc6 => (Gal)3 (Glc)1 (GlcNAc)2 (LFuc)2 (Cer)1. GDP-L-fucose + VI2Fuc-nLc6 <=> GDP + G00081 (R06076, EC 2.4.1.152). Catalysed by 4-galactosyl-N-acetylglucosaminide 3-alpha-L-fucosyltransferase: 111954144, 111954634, 111969172, 111973023, 111973326, 111980394, 112068670, 112068681, 112072440, 112080443, 112080722; galactoside alpha-1,3-fucosyltransferase 4: 112076251.
- (Gal)3 (Glc)1 (GlcNAc)2 (LFuc)2 (Cer)1 => Trifucosyl Lewis y. GDP-L-fucose + G00081 <=> GDP + Trifucosyl Lewis y (R06227, EC 2.4.1.152, 2.4.1.-). Catalysed by 4-galactosyl-N-acetylglucosaminide 3-alpha-L-fucosyltransferase: 111954144, 111954634, 111969172, 111973023, 111973326, 111980394, 112068670, 112068681, 112072440, 112080443, 112080722; galactoside alpha-1,3-fucosyltransferase 4: 112076251.
- VI2Fuc-nLc6 => (Gal)4 (Glc)1 (GlcNAc)2 (LFuc)1 (Cer)1. UDP-D-galactose + VI2Fuc-nLc6 <=> UDP + G00083 (R06190, EC 2.4.1.37). Catalysed by histo-blood group ABO system transferase: 112074307.
- VI2Fuc-nLc6 => (Gal)3 (GalNAc)1 (Glc)1 (GlcNAc)2 (LFuc)1 (Cer)1. UDP-N-acetyl-D-galactosamine + VI2Fuc-nLc6 <=> UDP + G00072 (R06193, EC 2.4.1.40). Catalysed by histo-blood group ABO system transferase: 112074307.
- nLc6Cer => V3Fuc-nLc6Cer. GDP-L-fucose + nLc6Cer <=> GDP + V3Fuc-nLc6Cer (R06038, EC 2.4.1.152, 2.4.1.-). Catalysed by 4-galactosyl-N-acetylglucosaminide 3-alpha-L-fucosyltransferase: 111954144, 111954634, 111969172, 111973023, 111973326, 111980394, 112068670, 112068681, 112072440, 112080443, 112080722; galactoside alpha-1,3-fucosyltransferase 4: 112076251.
- V3Fuc-nLc6Cer => V3Fuc,III3Fuc-nLc6Cer. GDP-L-fucose + V3Fuc-nLc6Cer <=> GDP + V3Fuc,III3Fuc-nLc6Cer (R06221, EC 2.4.1.152, 2.4.1.-). Catalysed by 4-galactosyl-N-acetylglucosaminide 3-alpha-L-fucosyltransferase: 111954144, 111954634, 111969172, 111973023, 111973326, 111980394, 112068670, 112068681, 112072440, 112080443, 112080722; galactoside alpha-1,3-fucosyltransferase 4: 112076251.
- nLc6Cer => III3Fuc-nLc6Cer. GDP-L-fucose + nLc6Cer <=> GDP + III3Fuc-nLc6Cer (R06230, EC 2.4.1.152, 2.4.1.-). Catalysed by 4-galactosyl-N-acetylglucosaminide 3-alpha-L-fucosyltransferase: 111954144, 111954634, 111969172, 111973023, 111973326, 111980394, 112068670, 112068681, 112072440, 112080443, 112080722; galactoside alpha-1,3-fucosyltransferase 4: 112076251.
- IV2Fuc-nLc4Cer => Type II B antigen. UDP-D-galactose + IV2Fuc-nLc4Cer <=> UDP + Type II B antigen (R06029, EC 2.4.1.37). Catalysed by histo-blood group ABO system transferase: 112074307.
- IV2Fuc-nLc4Cer => III3,IV2Fuc-nLc4Cer. GDP-L-fucose + IV2Fuc-nLc4Cer <=> GDP + III3,IV2Fuc-nLc4Cer (R06095, EC 2.4.1.152, 2.4.1.-). Catalysed by 4-galactosyl-N-acetylglucosaminide 3-alpha-L-fucosyltransferase: 111954144, 111954634, 111969172, 111973023, 111973326, 111980394, 112068670, 112068681, 112072440, 112080443, 112080722; galactoside alpha-1,3-fucosyltransferase 4: 112076251.
- IV2Fuc-nLc4Cer => Type II A antigen. UDP-N-acetyl-D-galactosamine + IV2Fuc-nLc4Cer <=> UDP + Type II A antigen (R06187, EC 2.4.1.40). Catalysed by histo-blood group ABO system transferase: 112074307.
- Paragloboside => III3Fuc-nLc4Cer. GDP-L-fucose + Paragloboside <=> GDP + III3Fuc-nLc4Cer (R06025, EC 2.4.1.152, 2.4.1.-). Catalysed by 4-galactosyl-N-acetylglucosaminide 3-alpha-L-fucosyltransferase: 111954144, 111954634, 111969172, 111973023, 111973326, 111980394, 112068670, 112068681, 112072440, 112080443, 112080722; galactoside alpha-1,3-fucosyltransferase 4: 112076251.
- Sialyl-3-paragloboside => IV3NeuAc,III3Fuc-nLc4Cer. GDP-L-fucose + Sialyl-3-paragloboside <=> GDP + IV3NeuAc,III3Fuc-nLc4Cer (R06075, EC 2.4.1.-). Catalysed by galactoside alpha-1,3-fucosyltransferase 4: 112076251; galactoside alpha-1,3-fucosyltransferase 7: 111963956.
- Sialyl-3-paragloboside => IV4GalNAcb-SPG ganglioside. Sialyl-3-paragloboside + UDP-N-acetyl-D-galactosamine <=> IV4GalNAcb-SPG ganglioside + UDP (R13169, EC 2.4.1.165). Catalysed by beta-1,4-N-acetylgalactosaminyltransferase 2: 111981463.
- Type IIIH glycolipid => Type IIIA glycolipid. UDP-N-acetyl-D-galactosamine + Type IIIH glycolipid <=> UDP + Type IIIA glycolipid (R06197, EC 2.4.1.40). Catalysed by histo-blood group ABO system transferase: 112074307.
- nLc8Cer => (Gal)4 (Glc)1 (GlcNAc)3 (LFuc)1 (Cer)1. GDP-L-fucose + nLc8Cer <=> GDP + G00084 (R06039, EC 2.4.1.152, 2.4.1.-). Catalysed by 4-galactosyl-N-acetylglucosaminide 3-alpha-L-fucosyltransferase: 111954144, 111954634, 111969172, 111973023, 111973326, 111980394, 112068670, 112068681, 112072440, 112080443, 112080722; galactoside alpha-1,3-fucosyltransferase 4: 112076251.
- (Gal)4 (Glc)1 (GlcNAc)3 (LFuc)1 (Cer)1 => (Gal)4 (Glc)1 (GlcNAc)3 (LFuc)2 (Cer)1. GDP-L-fucose + G00084 <=> GDP + G00085 (R06222, EC 2.4.1.152, 2.4.1.-). Catalysed by 4-galactosyl-N-acetylglucosaminide 3-alpha-L-fucosyltransferase: 111954144, 111954634, 111969172, 111973023, 111973326, 111980394, 112068670, 112068681, 112072440, 112080443, 112080722; galactoside alpha-1,3-fucosyltransferase 4: 112076251.
- (Gal)4 (Glc)1 (GlcNAc)3 (LFuc)2 (Cer)1 => (Gal)4 (Glc)1 (GlcNAc)3 (LFuc)3 (Cer)1. GDP-L-fucose + G00085 <=> GDP + G00086 (R06224, EC 2.4.1.152, 2.4.1.-). Catalysed by 4-galactosyl-N-acetylglucosaminide 3-alpha-L-fucosyltransferase: 111954144, 111954634, 111969172, 111973023, 111973326, 111980394, 112068670, 112068681, 112072440, 112080443, 112080722; galactoside alpha-1,3-fucosyltransferase 4: 112076251.
- (Gal)4 (GalNAc)1 (Glc)1 (GlcNAc)2 (LFuc)2 (Cer)1 => Type IIIAb. UDP-N-acetyl-D-galactosamine + G00074 <=> UDP + Type IIIAb (R06191, EC 2.4.1.40). Catalysed by histo-blood group ABO system transferase: 112074307.

Modules complete in this genome
- Glycosphingolipid biosynthesis, lacto-series, LacCer => Lc4Cer (M00070)
- Glycosphingolipid biosynthesis, neolacto-series, LacCer => nLc4Cer (M00071)
